One subsystem of EMBL GEMs Rhodanobacter spathiphylli B39, a genome-scale metabolic model of Rhodanobacter spathiphylli B39: 3 reactions and 2 genes.
The model file names no subsystems; reactions are grouped by the subsystem or pathway that their identifiers have in BiGG, VMH, KEGG or MetaCyc, so a group may be only a fragment of its pathway.

- NAD+ + R Acetoin => H+ + NADH + Diacetyl in the cytosol. Acetoin dehydrogenase (EC 1.1.1.303), encoded by WP_007807827.1.
- NADP+ + R Acetoin => H+ + NADPH + Diacetyl in the cytosol. Acetoin dehydrogenase, encoded by WP_007807827.1.
- CO2 + H2O <=> H+ + Bicarbonate in the cytosol. HCO3 equilibration reaction (EC 4.2.1.1), encoded by WP_007804724.1 (can also be spontaneous).

Genes: WP_007807827.1, WP_007804724.1

Subsystem: Butanoate metabolism